Organism: Arcanobacterium buesumense. Proteins placed by automatic annotation (unreviewed entries).

Sub-pathway: D-alanine from L-alanine
Step 1 of 1: alanine racemase (EC 5.1.1.1). Genes: alr (HC352_06915, A0A6H2EMG5)
  L-alanine = D-alanine [RHEA:20249]

Pathway: D-alanine biosynthesis (amino-acid biosynthesis) in Arcanobacterium buesumense.
